# Solute transport > carrier-mediated transport > CDF superfamily > CaCA family

Organism: Zea mays
Source: MapMan bin assignment (MapMan store resource 537)

Solute transport > carrier-mediated transport > CDF superfamily > CaCA family > cation antiporter (CAX) (7):
LOC100192109, LOC100285751, LOC100286108, LOC100384161, LOC103636002, LOC541635, LOC541851

Solute transport > carrier-mediated transport > CDF superfamily > CaCA family > cation:calcium cation exchanger (CCX) (8):
- LOC100272741 (Cation/calcium exchanger 5)
- LOC100274519 (Cation/calcium exchanger 2)
- LOC100279327 (putative sodium/calcium exchanger family protein)
- LOC100281209 (K-exchanger-like protein)
- LOC103626028 (cation/calcium exchanger 1)
- LOC103636725 (cation/calcium exchanger 4)
- LOC103649910 (cation/calcium exchanger 4)
- Zm00001d002480

Solute transport > carrier-mediated transport > CDF superfamily > CaCA family > magnesium cation:proton antiporter (MHX) (1):
- LOC100274343 (Magnesium/proton exchanger)

Solute transport > carrier-mediated transport > CDF superfamily > CaCA family > cation exchanger (NCL/EF-CAX) (3):
LOC100285177, LOC103626994, LOC103649588

Identifier: 24.2.9.1
Parent bin: Solute transport > carrier-mediated transport > CDF superfamily
Child terms with annotated genes: Solute transport > carrier-mediated transport > CDF superfamily > CaCA family > cation antiporter (CAX) (7); Solute transport > carrier-mediated transport > CDF superfamily > CaCA family > cation:calcium cation exchanger (CCX) (8); Solute transport > carrier-mediated transport > CDF superfamily > CaCA family > magnesium cation:proton antiporter (MHX) (1); Solute transport > carrier-mediated transport > CDF superfamily > CaCA family > cation exchanger (NCL/EF-CAX) (3)
